Cofactor and Prosthetic Group Biosynthesis in Fodinicurvata sediminis DSM 21159
Subsystem of EMBL GEMs Fodinicurvata sediminis DSM 21159, a genome-scale metabolic model of Fodinicurvata sediminis DSM 21159. It holds 135 reactions and 109 genes.
The model file names no subsystems; reactions are grouped by the subsystem or pathway that their identifiers have in BiGG, VMH, KEGG or MetaCyc, so a group may be only a fragment of its pathway.

1. 4-amino-4-deoxychorismate synthase, EC 2.6.1.85
   Chorismate + L-Glutamine -> 4-amino-4-deoxychorismate + L-Glutamate  (cytosol)

2. 4-aminobenzoate synthase, EC 4.1.3.38
   4-amino-4-deoxychorismate -> 4-Aminobenzoate + H+ + Pyruvate  (cytosol)
   Genes: WP_022727474.1

3. Dihydropteroate synthase, EC 2.5.1.15
   4-Aminobenzoate + 6-hydroxymethyl-dihydropterin pyrophosphate -> Dihydropteroate + Diphosphate  (cytosol)
   Genes: WP_022729579.1

4. Dihydrofolate synthase, EC 6.3.2.17
   ATP + Dihydropteroate + L-Glutamate -> ADP + 7,8-Dihydrofolate + H+ + Phosphate  (cytosol)
   Genes: WP_022727587.1

5. Dihydrofolate reductase, EC 1.5.1.3
   7,8-Dihydrofolate + H+ + NADPH <-> NADP+ + 5,6,7,8-Tetrahydrofolate  (cytosol)
   Genes: WP_022728343.1

6. 1-deoxy-D-xylulose 5-phosphate synthase, EC 2.2.1.7
   Glyceraldehyde 3-phosphate + H+ + Pyruvate -> CO2 + 1-deoxy-D-xylulose 5-phosphate  (cytosol)

7. 1-deoxy-D-xylulose reductoisomerase, EC 1.1.1.267
   1-deoxy-D-xylulose 5-phosphate + H+ + NADPH -> 2-C-methyl-D-erythritol 4-phosphate + NADP+  (cytosol)
   Genes: WP_022726899.1

8. 2-C-methyl-D-erythritol 4-phosphate cytidylyltransferase, EC 2.7.7.60
   2-C-methyl-D-erythritol 4-phosphate + CTP + H+ -> 4-(cytidine 5'-diphospho)-2-C-methyl-D-erythritol + Diphosphate  (cytosol)
   Genes: WP_022726999.1

9. 4-(cytidine 5'-diphospho)-2-C-methyl-D-erythritol kinase, EC 2.7.1.148
   4-(cytidine 5'-diphospho)-2-C-methyl-D-erythritol + ATP -> 2-phospho-4-(cytidine 5'-diphospho)-2-C-methyl-D-erythritol + ADP + H+  (cytosol)
   Genes: WP_022727650.1

10. 2-C-methyl-D-erythritol 2,4-cyclodiphosphate synthase, EC 4.6.1.12
   2-phospho-4-(cytidine 5'-diphospho)-2-C-methyl-D-erythritol -> 2-C-methyl-D-erythritol 2,4-cyclodiphosphate + CMP  (cytosol)
   Genes: WP_022726999.1

11. 2C-methyl-D-erythritol 2,4 cyclodiphosphate dehydratase
   2-C-methyl-D-erythritol 2,4-cyclodiphosphate + NADH -> 1-hydroxy-2-methyl-2-(E)-butenyl 4-diphosphate + H2O + NAD+  (cytosol)
   Genes: WP_022726676.1

12. 1-hydroxy-2-methyl-2-(E)-butenyl 4-diphosphate reductase (dmpp), EC 1.17.1.2
   H+ + 1-hydroxy-2-methyl-2-(E)-butenyl 4-diphosphate + NADH -> Dimethylallyl diphosphate + H2O + NAD+  (cytosol)
   Genes: WP_022727577.1 or WP_022728794.1

13. Dimethylallyltranstransferase, EC 2.5.1.1
   Dimethylallyl diphosphate + Isopentenyl diphosphate -> Geranyl diphosphate + Diphosphate  (cytosol)
   Genes: WP_022729715.1 or WP_022729977.1

14. Geranyltranstransferase, EC 2.5.1.10
   Geranyl diphosphate + Isopentenyl diphosphate -> Farnesyl diphosphate + Diphosphate  (cytosol)
   Genes: WP_022727279.1 or WP_022729715.1 or WP_022729977.1

15. Heme O synthase, EC 2.5.1.-
   Farnesyl diphosphate + H2O + Protoheme -> Heme O + Diphosphate  (cytosol)
   Genes: WP_051152208.1

16. Octaprenyl pyrophosphate synthase, EC 2.5.1.90
   Farnesyl diphosphate + 5 Isopentenyl diphosphate -> All-trans-Octaprenyl diphosphate + 5 Diphosphate  (cytosol)
   Genes: WP_022729977.1

17. 1,4-dihydroxy-2-naphthoate octaprenyltransferase
   1,4-Dihydroxy-2-naphthoate + All-trans-Octaprenyl diphosphate -> 2-Demethylmenaquinone 8 + CO2 + H+ + Diphosphate  (cytosol)

18. S-adenosylmethione:2-demethylmenaquinone methyltransferase
   2-Demethylmenaquinone 8 + S-Adenosyl-L-methionine -> S-Adenosyl-L-homocysteine + H+ + Menaquinone 8  (cytosol)
   Genes: WP_022728434.1

19. Hydroxybenzoate octaprenyltransferase, EC 2.5.1.39
   4-Hydroxybenzoate + All-trans-Octaprenyl diphosphate -> 3-Octaprenyl-4-hydroxybenzoate + Diphosphate  (cytosol)
   Genes: WP_022727623.1

20. Octaprenyl-hydroxybenzoate decarboxylase, EC 4.1.1.98
   3-Octaprenyl-4-hydroxybenzoate + H+ -> 2-Octaprenylphenol + CO2  (cytosol)
   Genes: WP_022726741.1 or WP_022727626.1 or (WP_022726741.1 and WP_022727626.1)

21. 2-Octaprenylphenol hydroxylase
   2-Octaprenylphenol + 0.5 O2 -> 2-Octaprenyl-6-hydroxyphenol  (cytosol)
   Genes: WP_022728435.1

22. Undecaprenyl diphosphate synthase, EC 2.5.1, 2.5.1.31, 2.5.1.
   Farnesyl diphosphate + 8 Isopentenyl diphosphate -> 8 Diphosphate + Undecaprenyl diphosphate  (cytosol)
   Genes: WP_022726897.1

23. 1-hydroxy-2-methyl-2-(E)-butenyl 4-diphosphate reductase (ipdp), EC 1.17.1.2
   H+ + 1-hydroxy-2-methyl-2-(E)-butenyl 4-diphosphate + NADH -> H2O + Isopentenyl diphosphate + NAD+  (cytosol)
   Genes: WP_022727577.1 or WP_022728794.1

24. Pyridoxine 5'-phosphate synthase
   1-deoxy-D-xylulose 5-phosphate + NAD+ + O-Phospho-4-hydroxy-L-threonine -> CO2 + H+ + 2 H2O + NADH + Pyridoxine 5'-phosphate + Phosphate  (cytosol)
   Genes: WP_022727049.1 and WP_022727469.1

25. Pyridoxine 5'-phosphate oxidase, EC 1.4.3.5
   O2 + Pyridoxine 5'-phosphate -> Hydrogen peroxide + Pyridoxal 5'-phosphate  (cytosol)
   Genes: WP_022729956.1

26. D-alanine transaminase
   D-Alanine + Pyridoxal 5'-phosphate -> Pyridoxamine 5'-phosphate + Pyruvate  (cytosol)
   Genes: WP_022728924.1

27. Hypothetical enyme, EC 3.1.3.74
   H2O + Pyridoxamine 5'-phosphate -> Phosphate + Pyridoxamine  (cytosol)
   Genes: WP_081649763.1

28. Pyridoxamine kinase, EC 2.7.1.35
   ATP + Pyridoxamine -> ADP + H+ + Pyridoxamine 5'-phosphate  (cytosol)
   Genes: WP_022728565.1

29. Pyridoxamine 5'-phosphate oxidase, EC 1.4.3.5
   H2O + O2 + Pyridoxamine 5'-phosphate -> Hydrogen peroxide + Ammonium + Pyridoxal 5'-phosphate  (cytosol)
   Genes: WP_022729956.1

30. Alanine transaminase
   L-Alanine + Pyridoxal 5'-phosphate -> Pyridoxamine 5'-phosphate + Pyruvate  (cytosol)
   Genes: WP_022728924.1

31. Pyridoxal 5-phosphate phosphatase, EC 3.1.3.74
   H2O + Pyridoxal 5'-phosphate -> Phosphate + Pyridoxal  (cytosol)
   Genes: WP_022728565.1 or WP_081649763.1

32. Pyridoxal kinase, EC 2.7.1.35
   ATP + Pyridoxal -> ADP + H+ + Pyridoxal 5'-phosphate  (cytosol)
   Genes: WP_022728565.1

33. Pyridoxine 5-phosphate phosphatase, EC 3.1.3.74
   H2O + Pyridoxine 5'-phosphate -> Phosphate + Pyridoxine  (cytosol)
   Genes: WP_022728565.1 or WP_081649763.1

34. Pyridoxine kinase, EC 2.7.1.35
   ATP + Pyridoxine -> ADP + H+ + Pyridoxine 5'-phosphate  (cytosol)
   Genes: WP_022728565.1

35. Thiazole phosphate synthesis
   ATP + L-Cysteine + 1-deoxy-D-xylulose 5-phosphate + L-Tyrosine -> 4-Methyl-5-(2-phosphoethyl)-thiazole + L-Alanine + AMP + CO2 + H+ + H2O + Diphosphate + 4-Hydroxy-benzyl alcohol  (cytosol)
   Genes: WP_022729166.1 or WP_022729167.1 or WP_022729499.1

36. Thiamine-phosphate diphosphorylase, EC 2.5.1.3
   2-Methyl-4-amino-5-hydroxymethylpyrimidine diphosphate + 4-Methyl-5-(2-phosphoethyl)-thiazole + H+ -> Diphosphate + Thiamin monophosphate  (cytosol)
   Genes: WP_022729243.1 or WP_022729556.1 or WP_022729582.1

37. Thiamine-phosphate kinase, EC 2.7.4.16
   ATP + Thiamin monophosphate -> ADP + Thiamine diphosphate  (cytosol)
   Genes: WP_022729499.1

38. Thiazole phosphate synthesis
   ATP + Dehydroglycine + 1-deoxy-D-xylulose 5-phosphate + H+ + IscS with bound sulfur + NADPH -> 4-Methyl-5-(2-phosphoethyl)-thiazole + AMP + CO2 + 2 H2O + IscS sulfur acceptor protein + NADP+ + Diphosphate  (cytosol)

39. ISC Cysteine desulfuration
   L-Cysteine + IscS sulfur acceptor protein -> L-Alanine + IscS with bound sulfur  (cytosol)
   Genes: WP_022727159.1

40. ISC [2Fe-2S] regeneration
   [2Fe-1S] desulfurated iron-sulfur cluster + IscS with bound sulfur + IscU scaffold protein -> 4 H+ + IscS sulfur acceptor protein + IscU with bound [2Fe-2S] cluster  (cytosol)

41. ISC [2Fe-2S] Synthesis II
   FADH2 + 2 Fe2+ + 2 IscS with bound sulfur + IscU with bound [2Fe-2S] cluster -> FAD + 6 H+ + 2 IscS sulfur acceptor protein + IscU with two bound [2Fe-2S] clusters  (cytosol)

42. ISC [4Fe-4S] Reduction
   FADH2 + 2 H+ + IscU with two bound [2Fe-2S] clusters -> FAD + IscU with bound [4Fe-4S] cluster  (cytosol)
   Genes: WP_022727437.1

43. ISC [4Fe-4S] Transfer
   4 H+ + IscU with bound [4Fe-4S] cluster -> [4Fe-4S] iron-sulfur cluster + IscU scaffold protein  (cytosol)
   Genes: WP_022727437.1 and WP_022727439.1

44. Lipoate synthase
   [4Fe-4S] iron-sulfur cluster + 2 S-Adenosyl-L-methionine + H+ + NAD+ + Octanoate (protein bound) -> [2Fe-2S] iron-sulfur cluster + 2 5'-Deoxyadenosine + 2 Fe2+ + Lipoate (protein bound) + 2 L-Methionine + NADH  (cytosol)
   Genes: WP_022726994.1

45. Biotin synthase
   [2Fe-2S] iron-sulfur cluster + S-Adenosyl-L-methionine + Dethiobiotin -> [2Fe-1S] desulfurated iron-sulfur cluster + Biotin + 5'-Deoxyadenosine + H+ + L-Methionine  (cytosol)
   Genes: WP_051152359.1

46. Biotin synthase, EC 2.8.1.6
   Dethiobiotin + 2 Sulfur <-> Biotin + Hydrogen sulfide  (cytosol)

47. 5'-deoxyadenosine nuclosidase
   5'-Deoxyadenosine + H2O -> 5'-deoxyribose + Adenine  (cytosol)

48. Ferrochelatase, EC 4.99.1.1
   Fe2+ + Protoporphyrin -> 2 H+ + Protoheme  (cytosol)
   Genes: WP_051152061.1

49. Sirohydrochlorin ferrochelatase, EC 4.99.1.4
   Fe2+ + Sirohydrochlorin -> 3 H+ + Siroheme  (cytosol)
   Genes: WP_022729169.1

50. ISC [2Fe-2S] Transfer
   4 H+ + IscU with bound [2Fe-2S] cluster -> [2Fe-2S] iron-sulfur cluster + IscU scaffold protein  (cytosol)
   Genes: WP_022727437.1 and WP_022727439.1

51. MoaD sulfuration (nadh, assumed)
   IscS with bound sulfur + MoaD Protein with bound AMP + NADH -> AMP + IscS sulfur acceptor protein + MoaD Protein with thiocarboxylate + NAD+  (cytosol)

52. Molybdopterin synthase
   Cyclic pyranopterin monophosphate + Cu2+ + 2 MoaD Protein with thiocarboxylate -> 5 H+ + 2 MoaD Protein with carboxylate + Molybdopterin  (cytosol)
   Genes: WP_022728203.1 and WP_022728204.1

53. Molybdopterin synthase sulfurylase
   ATP + H+ + MoaD Protein with carboxylate -> MoaD Protein with bound AMP + Diphosphate  (cytosol)

54. Molybdopterin adenylyltransferase, EC 2.7.7.75
   ATP + H+ + Molybdopterin -> Adenylated molybdopterin + Diphosphate  (cytosol)
   Genes: WP_022727644.1

55. Bis-molybdenum cofactor synthase
   Molybdenum cofactor + Adenylated molybdopterin -> AMP + Bis-molybdenum cofactor + Cu2+  (cytosol)
   Genes: WP_022726974.1 or WP_022728202.1

56. Bis-molybdopterin guanine dinucleotide synthase (single GDP)
   Bis-molybdenum cofactor + GTP + H+ -> Bis-molybdopterin mono-guanine dinucleotide + Diphosphate  (cytosol)
   Genes: WP_022727392.1 or WP_051152036.1 or (WP_022727392.1 and WP_022728201.1)

57. Bis-molybdopterin guanine dinucleotide synthase
   Bis-molybdopterin mono-guanine dinucleotide + GTP + H+ -> Bis-molybdopterin guanine dinucleotide + Diphosphate  (cytosol)
   Genes: WP_022727392.1 or WP_051152036.1 or (WP_022727392.1 and WP_022728201.1)

58. Molybdenum cofactor synthase
   2 H+ + Molybdate + Adenylated molybdopterin -> AMP + Cu2+ + H2O + Molybdenum cofactor  (cytosol)
   Genes: WP_022726974.1 or WP_022728202.1

59. Gamma-glutamylcysteine synthetase, EC 6.3.2.2
   ATP + L-Cysteine + L-Glutamate -> ADP + Gamma-L-Glutamyl-L-cysteine + H+ + Phosphate  (cytosol)

60. Glutathione synthetase, EC 6.3.2.3
   ATP + Gamma-L-Glutamyl-L-cysteine + Glycine -> ADP + Reduced glutathione + H+ + Phosphate  (cytosol)
   Genes: WP_022727929.1

61. Formaldehyde glutathione ligase (spontaneous), EC 4.4.1.22
   Formaldehyde + Reduced glutathione <-> Hydroxymethylglutathione  (cytosol)
   Genes: none (spontaneous)

62. Formaldehyde dehydrogenase, EC 1.1.1, 1.1.1.284
   Hydroxymethylglutathione + NAD+ <-> S-Formylglutathione + H+ + NADH  (cytosol)
   Genes: WP_022727976.1

63. S-Formylglutathione hydralase, EC 3.1.2.12
   S-Formylglutathione + H2O -> Formate + Reduced glutathione + H+  (cytosol)
   Genes: WP_022727977.1

64. Glutathione oxidoreductase, EC 1.8.1.7
   Oxidized glutathione + H+ + NADPH <-> 2 Reduced glutathione + NADP+  (cytosol)
   Genes: WP_022727192.1

65. Glutamyl-tRNA synthetase, EC 6.1.1.24
   ATP + L-Glutamate + TRNA (Glu) -> AMP + L-Glutamyl-tRNA(Glu) + Diphosphate  (cytosol)
   Genes: WP_022726905.1 or WP_022727187.1

66. Glutamyl-tRNA reductase, EC 1.2.1.70
   L-Glutamyl-tRNA(Glu) + H+ + NADPH -> L-Glutamate 1-semialdehyde + NADP+ + TRNA (Glu)  (cytosol)
   Genes: WP_022726674.1

67. Glutamate-1-semialdehyde aminotransferase, EC 5.4.3.8
   L-Glutamate 1-semialdehyde <-> 5-Amino-4-oxopentanoate  (cytosol)
   Genes: WP_022728306.1 or WP_051152341.1

68. Porphobilinogen synthase, EC 4.2.1.24
   2 5-Amino-4-oxopentanoate -> H+ + 2 H2O + Porphobilinogen  (cytosol)
   Genes: WP_022727291.1

69. Hydroxymethylbilane synthase, EC 4.3.1.8
   H2O + 4 Porphobilinogen -> Hydroxymethylbilane + 4 Ammonium  (cytosol)
   Genes: WP_022729432.1

70. Uroporphyrinogen-III synthase, EC 4.2.1.75
   Hydroxymethylbilane -> H2O + Uroporphyrinogen III  (cytosol)
   Genes: WP_040488402.1

71. Uroporphyrinogen methyltransferase, EC 2.1.1.107
   2 S-Adenosyl-L-methionine + Uroporphyrinogen III -> 2 S-Adenosyl-L-homocysteine + Dihydrosirohydrochlorin + H+  (cytosol)
   Genes: WP_022729169.1 or WP_040488402.1

72. Sirohydrochlorin dehydrogenase (NAD), EC 1.3.1.76
   Dihydrosirohydrochlorin + NAD+ -> H+ + NADH + Sirohydrochlorin  (cytosol)
   Genes: WP_022729169.1

73. Uroporphyrinogen decarboxylase (uroporphyrinogen III), EC 4.1.1.37
   4 H+ + Uroporphyrinogen III -> 4 CO2 + Coproporphyrinogen III  (cytosol)
   Genes: WP_026989167.1

74. Coproporphyrinogen oxidase (O2 required), EC 1.3.3.3
   Coproporphyrinogen III + 2 H+ + O2 -> 2 CO2 + 2 H2O + Protoporphyrinogen IX  (cytosol)
   Genes: WP_022727923.1 or WP_022727998.1

75. Protoporphyrinogen oxidase (aerobic), EC 1.3.3.4
   1.5 O2 + Protoporphyrinogen IX -> 3 H2O + Protoporphyrin  (cytosol)
   Genes: WP_022727897.1 or WP_026989223.1 or WP_040487430.1

76. Oxygen Independent coproporphyrinogen-III oxidase, EC 1.3.99.22
   2 S-Adenosyl-L-methionine + Coproporphyrinogen III -> 2 CO2 + 2 5'-Deoxyadenosine + 2 L-Methionine + Protoporphyrinogen IX  (cytosol)
   Genes: WP_022727410.1 or WP_022727923.1

77. O-Phospho-4-hydroxy-L-threonine:2-oxoglutarate aminotransferase, EC 2.6.1.52
   L-Glutamate + 2-Oxo-3-hydroxy-4-phosphobutanoate <-> 2-Oxoglutarate + O-Phospho-4-hydroxy-L-threonine  (cytosol)

78. 4-Hydroxy-L-threonine synthase, EC 4.2.3.1
   H2O + O-Phospho-4-hydroxy-L-threonine -> 4-Hydroxy-L-threonine + Phosphate  (cytosol)
   Genes: WP_022728786.1

79. 4-Hydroxy-L-threonine kinase, EC 2.7.1
   4-Hydroxy-L-threonine + ATP -> ADP + H+ + O-Phospho-4-hydroxy-L-threonine  (cytosol)

80. S-adenosylmethione:2-demthylmenaquinole methyltransferase (menaquinone 8), EC 2.1.1.163
   2-Demethylmenaquinol 8 + S-Adenosyl-L-methionine -> S-Adenosyl-L-homocysteine + H+ + Menaquinol 8  (cytosol)
   Genes: WP_022728434.1 or WP_022728504.1

81. 4-amino-2-methyl-5-phosphomethylpyrimidine synthetase
   5-amino-1-(5-phospho-D-ribosyl)imidazole + H2O -> 4-Amino-2-methyl-5-phosphomethylpyrimidine + 2 Formate + 4 H+  (cytosol)
   Genes: WP_022727565.1

82. Phosphomethylpyrimidine kinase, EC 2.7.4.7
   4-Amino-2-methyl-5-phosphomethylpyrimidine + ATP -> 2-Methyl-4-amino-5-hydroxymethylpyrimidine diphosphate + ADP  (cytosol)
   Genes: WP_022728748.1 or WP_022729582.1

83. 4-amino-2-methyl-5-phosphomethylpyrimidine synthetase
   5-amino-1-(5-phospho-D-ribosyl)imidazole + H2O + NAD+ -> 4-Amino-2-methyl-5-phosphomethylpyrimidine + 2 Formate + 3 H+ + NADH  (cytosol)
   Genes: WP_022727565.1

84. Aspartate 1-decarboxylase, EC 4.1.1.15
   L-Aspartate + H+ -> Beta-Alanine + CO2  (cytosol)
   Genes: WP_022727512.1

85. Pantothenate synthase, EC 6.3.2.1
   Beta-Alanine + ATP + (R)-Pantoate -> AMP + H+ + (R)-Pantothenate + Diphosphate  (cytosol)

86. Pantothenate kinase, EC 2.7.1.33
   ATP + (R)-Pantothenate -> D-4'-Phosphopantothenate + ADP + H+  (cytosol)
   Genes: WP_022729001.1

87. Phosphopantothenate-cysteine ligase, EC 6.3.2.5
   D-4'-Phosphopantothenate + CTP + L-Cysteine -> N-((R)-4-Phosphopantothenoyl)-L-cysteine + CMP + H+ + Diphosphate  (cytosol)
   Genes: WP_022728058.1

88. Phosphopantothenoylcysteine decarboxylase, EC 4.1.1.36
   N-((R)-4-Phosphopantothenoyl)-L-cysteine + H+ -> CO2 + Pantetheine 4'-phosphate  (cytosol)
   Genes: WP_022728058.1

89. Pantetheine-phosphate adenylyltransferase, EC 2.7.7.3
   ATP + H+ + Pantetheine 4'-phosphate -> Dephospho-CoA + Diphosphate  (cytosol)
   Genes: WP_022727271.1

90. Dephospho-CoA kinase, EC 2.7.1.24
   ATP + Dephospho-CoA -> ADP + CoA + H+  (cytosol)
   Genes: WP_022727904.1

91. Biotin synthase (ala-L producing)
   L-Cysteine + Dethiobiotin -> L-Alanine + Biotin + 2 H+  (cytosol)
   Genes: WP_051152359.1

92. Biotin synthase, EC 2.8.1.6
   S-Adenosyl-L-methionine + Dethiobiotin + Sulfur -> Biotin + 5'-Deoxyadenosine + H+ + L-Methionine  (cytosol)
   Genes: WP_051152359.1

93. Cyclic pyranopterin monophosphate synthase, EC 4.1.99.18
   GTP + H2O -> Cyclic pyranopterin monophosphate + Diphosphate  (cytosol)
   Genes: WP_022726975.1 and WP_040487659.1

94. 3,4-Dihydroxy-2-butanone-4-phosphate synthase, EC 4.1.99.12
   D-Ribulose 5-phosphate -> 3,4-dihydroxy-2-butanone 4-phosphate + Formate + H+  (cytosol)
   Genes: WP_022729496.1 or WP_026989142.1

95. Riboflavin synthase, EC 2.5.1.78
   4-(1-D-Ribitylamino)-5-aminouracil + 3,4-dihydroxy-2-butanone 4-phosphate -> 6,7-Dimethyl-8-(1-D-ribityl)lumazine + 2 H2O + Phosphate  (cytosol)
   Genes: WP_022729495.1 and WP_022729497.1

96. Riboflavin synthase, EC 2.5.1.9
   2 6,7-Dimethyl-8-(1-D-ribityl)lumazine -> 4-(1-D-Ribitylamino)-5-aminouracil + Riboflavin  (cytosol)
   Genes: WP_022729495.1 or WP_022729497.1 or (WP_022729495.1 and WP_022729497.1)

97. Riboflavin kinase, EC 2.7.1.26
   ATP + Riboflavin -> ADP + FMN + H+  (cytosol)
   Genes: WP_022728506.1

98. FMN adenylyltransferase, EC 2.7.7.2
   ATP + FMN + H+ -> FAD + Diphosphate  (cytosol)
   Genes: WP_022728506.1

99. FMN reductase, EC 1.5.1.42
   FMN + H+ + NADH -> Reduced FMN + NAD+  (cytosol)
   Genes: WP_022729814.1

100. Erythrose 4-phosphate dehydrogenase, EC 1.2.1.72
   D-Erythrose 4-phosphate + H2O + NAD+ <-> 4-Phospho-D-erythronate + 2 H+ + NADH  (cytosol)
   Genes: WP_022729559.1

101. Erythronate 4-phosphate (4per) dehydrogenase, EC 1.1.1.290
   4-Phospho-D-erythronate + NAD+ <-> H+ + NADH + 2-Oxo-3-hydroxy-4-phosphobutanoate  (cytosol)

102. FAD reductase, EC 1.5.1.45
   FAD + H+ + NADH -> FADH2 + NAD+  (cytosol)
   Genes: WP_022729242.1

103. GDP diphosphokinase, EC 2.7.6.5
   ATP + GDP -> AMP + H+ + Guanosine 3',5'-bis(diphosphate)  (cytosol)
   Genes: WP_026988979.1

104. Guanosine-3',5'-bis(diphosphate) 3'-diphosphatase, EC 3.1.7.2
   H2O + Guanosine 3',5'-bis(diphosphate) -> GDP + Diphosphate  (cytosol)
   Genes: WP_026988979.1

105. Glutathione hydralase (periplasmic), EC 3.4.19, 3.4.19.13
   Reduced glutathione + H2O -> Cys-Gly + L-Glutamate  (periplasm)
   Genes: WP_022729804.1

106. GTP cyclohydrolase I, EC 3.5.4.16
   GTP + H2O -> 2-Amino-4-hydroxy-6-(erythro-1,2,3-trihydroxypropyl)dihydropteridine triphosphate + Formate + H+  (cytosol)
   Genes: WP_022729707.1 or WP_081649690.1

107. Dihydroneopterin triphosphate pyrophosphatase, EC 3.6.1.67
   2-Amino-4-hydroxy-6-(erythro-1,2,3-trihydroxypropyl)dihydropteridine triphosphate + H2O -> Dihydroneopterin monophosphate + H+ + Diphosphate  (cytosol)
   Genes: WP_022727872.1 or WP_022728872.1 or WP_026989368.1 or WP_081649858.1

108. Dihydroneopterin monophosphate dephosphorylase, EC 3.6.1.-
   Dihydroneopterin monophosphate + H2O -> Dihydroneopterin + Phosphate  (cytosol)
   Genes: WP_022728872.1 or WP_026989368.1 or WP_081649858.1

109. Dihydroneopterin aldolase reversible, EC 4.1.2.25
   Dihydroneopterin <-> 6-hydroxymethyl dihydropterin + Glycolaldehyde  (cytosol)
   Genes: WP_022728484.1

110. 6-hydroxymethyl-dihydropterin pyrophosphokinase, EC 2.7.6.3
   6-hydroxymethyl dihydropterin + ATP -> 6-hydroxymethyl-dihydropterin pyrophosphate + AMP + H+  (cytosol)
   Genes: WP_022727053.1

111. GTP cyclohydrolase II (25drapp), EC 3.5.4.25
   GTP + 3 H2O -> 2,5-Diamino-6-(ribosylamino)-4-(3H)-pyrimidinone 5'-phosphate + Formate + 2 H+ + Diphosphate  (cytosol)
   Genes: WP_022729496.1 or WP_026989142.1

112. Diaminohydroxyphosphoribosylaminopryrimidine deaminase (25drapp), EC 3.5.4.26
   2,5-Diamino-6-(ribosylamino)-4-(3H)-pyrimidinone 5'-phosphate + H+ + H2O -> 5-Amino-6-(5'-phosphoribosylamino)uracil + Ammonium  (cytosol)
   Genes: WP_026989539.1

113. 5-amino-6-(5-phosphoribosylamino)uracil reductase, EC 1.1.1.193
   5-Amino-6-(5'-phosphoribosylamino)uracil + H+ + NADPH -> 5-Amino-6-(5'-phosphoribitylamino)uracil + NADP+  (cytosol)
   Genes: WP_026989539.1

114. Pyrimidine phosphatase, EC 3.1.3.-
   5-Amino-6-(5'-phosphoribitylamino)uracil + H2O -> 4-(1-D-Ribitylamino)-5-aminouracil + Phosphate  (cytosol)

115. GTP diphosphokinase, EC 2.7.6.5
   ATP + GTP -> AMP + Guanosine 3'-diphosphate 5'-triphosphate + H+  (cytosol)
   Genes: WP_026988979.1

116. Guanosine-5'-triphosphate,3'-diphosphate diphosphatase, EC 3.6.1.40
   Guanosine 3'-diphosphate 5'-triphosphate + H2O -> H+ + Phosphate + Guanosine 3',5'-bis(diphosphate)  (cytosol)

117. Hydroxyethylthiazole kinase, EC 2.7.1.50
   4-Methyl-5-(2-hydroxyethyl)-thiazole + ATP -> 4-Methyl-5-(2-phosphoethyl)-thiazole + ADP + H+  (cytosol)
   Genes: WP_022729242.1

118. Hydroxymethylpyrimidine kinase (ATP), EC 2.7.1.49
   4-Amino-5-hydroxymethyl-2-methylpyrimidine + ATP -> 4-Amino-2-methyl-5-phosphomethylpyrimidine + ADP + H+  (cytosol)
   Genes: WP_022728565.1 or WP_022728748.1 or WP_022729582.1

119. Isochorismate synthase, EC 5.4.4.2
   Chorismate <-> Isochorismate  (cytosol)

120. Isochorismatase, EC 3.3.2.1
   H2O + Isochorismate -> 2,3-Dihydro-2,3-dihydroxybenzoate + Pyruvate  (cytosol)
   Genes: WP_081649786.1

121. 2,3-dihydro-2,3-dihydroxybenzoate dehydrogenase, EC 1.3.1.28
   2,3-Dihydro-2,3-dihydroxybenzoate + NAD+ <-> 2,3-Dihydroxybenzoate + H+ + NADH  (cytosol)
   Genes: WP_022727528.1

122. 2,3-dihydroxybenzoate adenylate synthase, EC 2.7.7.58
   2,3-Dihydroxybenzoate + ATP + H+ -> (2,3-Dihydroxybenzoyl)adenylate + Diphosphate  (cytosol)

123. Enterochelin synthase
   3 (2,3-Dihydroxybenzoyl)adenylate + 3 L-seryl-AMP -> 6 AMP + Enterochelin + 6 H+  (cytosol)

124. Lipoyl(octanoyl) transferase
   H+ + Octanoyl-ACP (n-C8:0ACP) -> Acyl carrier protein + Octanoate (protein bound)  (cytosol)
   Genes: WP_022729286.1

125. 3-methyl-2-oxobutanoate hydroxymethyltransferase, EC 2.1.2.11
   3-Methyl-2-oxobutanoate + H2O + 5,10-Methylenetetrahydrofolate -> 2-Dehydropantoate + 5,6,7,8-Tetrahydrofolate  (cytosol)
   Genes: WP_022729881.1

126. 2-dehydropantoate 2-reductase, EC 1.1.1.169
   2-Dehydropantoate + H+ + NADPH -> NADP+ + (R)-Pantoate  (cytosol)
   Genes: WP_022726882.1

127. NAD diphosphatase, EC 3.6.1.9
   H2O + NAD+ -> AMP + 2 H+ + NMN  (cytosol)
   Genes: WP_022728361.1

128. Nicotinamide-nucleotide adenylyltransferase, EC 2.7.7.18
   ATP + H+ + NMN -> NAD+ + Diphosphate  (cytosol)
   Genes: WP_022728763.1

129. NAD kinase, EC 2.7.1.23
   ATP + NAD+ -> ADP + H+ + NADP+  (cytosol)
   Genes: WP_026989045.1

130. NAD nucleosidase, EC 3.5.1.-
   H2O + NAD+ -> ADPribose + H+ + Nicotinamide  (cytosol)

131. Nicotinamidase, EC 3.5.1.19
   H2O + Nicotinamide -> Nicotinate + Ammonium  (cytosol)
   Genes: WP_022728873.1 or WP_081649736.1

132. NAD synthase (nh3), EC 6.3.1.5
   ATP + Deamino-NAD+ + Ammonium -> AMP + H+ + NAD+ + Diphosphate  (cytosol)
   Genes: WP_022727188.1

133. Naphthoate synthase, EC 4.1.3.36
   O-Succinylbenzoyl-CoA -> CoA + 1,4-Dihydroxy-2-naphthoate  (cytosol)
   Genes: WP_022729071.1

134. (L-seryl)adenylate synthase
   ATP + H+ + L-Serine <-> Diphosphate + L-seryl-AMP  (cytosol)
   Genes: WP_022728592.1

135. Tyrosine lyase, EC 4.1.99.19
   S-Adenosyl-L-methionine + NADPH + L-Tyrosine -> P-Cresol + 5'-Deoxyadenosine + Dehydroglycine + H+ + L-Methionine + NADP+  (cytosol)
   Genes: WP_022729166.1